Protein lipoylation via endogenous pathway in Pandoraea pneumonica

Class: Protein modification. Proteins placed by automatic annotation (unreviewed entries).

Sub-pathway: protein N(6)-(lipoyl)lysine from octanoyl-[acyl-carrier-protein]
Step 1 of 2: lipoyl(octanoyl) transferase (EC 2.3.1.181). Genes: lipB (PPN31114_02596, A0A5E4VCJ2)
  octanoyl-[ACP] + L-lysyl-[protein] = N(6)-octanoyl-L-lysyl-[protein] + holo-[ACP] + H(+) [RHEA:17665]
Step 2 of 2: lipoyl synthase (EC 2.8.1.8). Genes: lipA (PPN31114_02597, A0A5E4VCL4)
  [[Fe-S] cluster scaffold protein carrying a second [4Fe-4S](2+) cluster] + N(6)-octanoyl-L-lysyl-[protein] + 2 oxidized [2Fe-2S]-[ferredoxin] + 2 S-adenosyl-L-methionine + 4 H(+) = [[Fe-S] cluster scaffold protein] + N(6)-[(R)-dihydrolipoyl]-L-lysyl-[protein] + 4 Fe(3+) + 2 hydrogen sulfide + 2 5'-deoxyadenosine + 2 L-methionine + 2 reduced [2Fe-2S]-[ferredoxin] [RHEA:16585]
